Organism: Drosophila melanogaster

Inferred computationally, by protein orthology, from the curated human pathway; names of forms and residue numbers follow that pathway's proteins.

Steps (the source gives no order):

Reaction 1: KDM8:Fe2+ hydroxylates an arginine residue of RPS6
Reaction: RPS6 + O2 + 2OG -> CO2 + SUCCA + 3OHR147-RPS6
Location: cytosol
Catalyst: KDM8:Fe2+, peptidyl-arginine 3-dioxygenase activity (active unit: KDM8 (JMJD5)) (EC 1.14.11.73)
Where:
  2OG = 2-oxoglutarate(2-)
  SUCCA = succinate(2-)
  3OHR147-RPS6: with (3R)-3-hydroxy-L-arginine at 147
  KDM8:Fe2+ = complex of KDM8 (JMJD5), Fe2+
PMID: 22851697, 24100311, 29563586

Reaction 2: RIOX1:Fe2+ hydroxylates a histidine residue of RPL8
Reaction: RPL8 + 2OG + O2 -> 3OHH216-RPL8 + CO2 + SUCCA
Location: nucleoplasm
Catalyst: RIOX1:Fe2+, peptidyl-histidine dioxygenase activity (active unit: RIOX1 (NO66)) (EC 1.14.11.79)
Where:
  3OHH216-RPL8: with modified L-histidine residue at 216
  RIOX1:Fe2+ = complex of Fe2+, RIOX1 (NO66)
PMID: 29914368, 23103944

Reaction 3: JMJD7 dimer hydroxlates a lysine residue of DRG2
Reaction: O2 + DRG2:RWDD1 + 2OG -> CO2 + SUCCA + 3OHK21-DRG2:RWDD1
Location: cytosol
Catalyst: JMJD7 dimer, peptidyl-lysine 3-dioxygenase activity (active unit: JMJD7) (EC 1.14.11.63)
Where:
  DRG2:RWDD1 = complex of DRG2 (CG6195), RWDD1 (CG5515)
  3OHK21-DRG2:RWDD1 = complex of Dmel\CG6195, RWDD1 (CG5515)
  Dmel\CG6195: with monohydroxylated lysine at 21
  JMJD7 dimer = complex of 2 JMJD7:Fe2+
  JMJD7:Fe2+ = complex of JMJD7, Fe2+
PMID: 29915238, 19819225, 15676025

Reaction 4: JMJD7 dimer hydroxlates a lysine residue of DRG1
Reaction: O2 + 2OG + DRG1:ZC3H15 -> CO2 + SUCCA + 3OHK22-DRG1:ZC3H15
Location: cytosol
Catalyst: JMJD7 dimer, peptidyl-lysine 3-dioxygenase activity (active unit: JMJD7) (EC 1.14.11.63)
Where:
  DRG1:ZC3H15 = complex of ZC3H15 (CG8635), DRG1 (128up)
  3OHK22-DRG1:ZC3H15 = complex of 3OHK22-DRG1 (128up), ZC3H15 (CG8635)
  3OHK22-DRG1 (128up): with monohydroxylated lysine at 22
PMID: 29915238, 19819225, 15676025

Reaction 5: JMJD6 dimer hydroxylates lysine residues of U2AF2
Reaction: U2af50 + 2 2OG + 2 O2 -> 2 CO2 + 2 SUCCA + U2af50 {(2S,5R)-5-hydroxylysine at 15, (2S,5R)-5-hydroxylysine at 276}
Location: nucleoplasm
Catalyst: JMJD6 dimer, peptidyl-lysine 5-dioxygenase activity (active unit: JMJD6)
Where:
  JMJD6 dimer = complex of 2 JMJD6:Fe2+
  JMJD6:Fe2+ = complex of Fe2+, JMJD6
PMID: 17947579, 19574390, 23303181, 21060799, 20684070

Reaction 6: OGFOD1:Fe2+ hydroxylates a proline residue of RPS23
Reaction: RPS23 + 2OG + O2 -> 3OHP62-RPS23 + CO2 + SUCCA
Location: nucleoplasm
Catalyst: OGFOD1:Fe2+, peptidyl-proline 3-dioxygenase activity (active unit: OGFOD1 (sud1))
Where:
  3OHP62-RPS23: with (2S,3S)-3-hydroxyproline at 62
  OGFOD1:Fe2+ = complex of OGFOD1 (sud1), Fe2+
PMID: 24550447, 24550462, 24550463, 25728928

Reaction 7: JMJD4:Fe2+ hydroxylates a lysine residue of ETF1
Reaction: eRF1 + O2 + 2OG -> CO2 + SUCCA + eRF1 {4-hydroxy-L-lysine at 63}
Location: cytosol
Catalyst: JMJD4:Fe2+, peptidyl-lysine 4-dioxygenase activity (active unit: JMJD4)
Where:
  JMJD4:Fe2+ = complex of JMJD4, Fe2+
PMID: 24486019

Reaction 8: KDM8:Fe2+ hydroxylates an arginine residue of RCCD1
Reaction: RCCD1 (CG6678) + O2 + 2OG -> CO2 + SUCCA + Dmel\CG6678
Location: cytosol
Catalyst: KDM8:Fe2+, peptidyl-arginine 3-dioxygenase activity (active unit: KDM8 (JMJD5)) (EC 1.14.11.73)
Where:
  Dmel\CG6678: with (3R)-3-hydroxy-L-arginine at 141
PMID: 22851697, 24100311, 29563586

Members (16): 128up, CG5515, CG6195, CG6678, CG8635, JMJD4, JMJD5, JMJD6, JMJD7, NO66, RpL8, RpS23, RpS6, U2af50, eRF1, sud1

These steps make up the pathway: Protein hydroxylation
Reactome R-DME-9629569; GO: protein hydroxylation (GO:0018126)

Parent pathway: Gamma carboxylation, hypusinylation, hydroxylation, and arylsulfatase activation

PMID: 27095734, 26152730, 29709390, 27663420